One subsystem of EMBL GEMs Tissierella creatinophila DSM 6911, a genome-scale metabolic model of Tissierella creatinophila DSM 6911: 8 reactions and 7 genes.
The model file names no subsystems; reactions are grouped by the subsystem or pathway that their identifiers have in BiGG, VMH, KEGG or MetaCyc, so a group may be only a fragment of its pathway.

- D-Glucose 6-phosphate <=> Beta D glucose 6 phosphate in the cytosol. Glucose 6 phosphate isomerase (EC 5.3.1.9), encoded by WP_075725770.1.
- Alpha-D-Ribose 5-phosphate <=> D-Ribulose 5-phosphate in the cytosol. Ribose-5-phosphate isomerase (EC 5.3.1.6), encoded by WP_075727988.1.
- D-Ribulose 5-phosphate <=> D-Xylulose 5-phosphate in the cytosol. Ribulose 5-phosphate 3-epimerase (EC 5.1.3.1), encoded by WP_075728207.1.
- Alpha-D-Ribose 5-phosphate + D-Xylulose 5-phosphate <=> Glyceraldehyde 3-phosphate + Sedoheptulose 7-phosphate in the cytosol. Transketolase (EC 2.2.1.1), encoded by WP_075724512.1.
- Glyceraldehyde 3-phosphate + Sedoheptulose 7-phosphate <=> D-Erythrose 4-phosphate + D-Fructose 6-phosphate in the cytosol. Transaldolase (EC 2.2.1.2), encoded by WP_075727968.1.
- Sedoheptulose 1,7-bisphosphate <=> Dihydroxyacetone phosphate + D-Erythrose 4-phosphate in the cytosol. Sedoheptulose 1,7-bisphosphate D-glyceraldehyde-3-phosphate-lyase (EC 4.1.2.13), encoded by WP_075727966.1.
- D-Erythrose 4-phosphate + D-Xylulose 5-phosphate <=> D-Fructose 6-phosphate + Glyceraldehyde 3-phosphate in the cytosol. Transketolase (EC 2.2.1.1), encoded by WP_075724512.1.
- ATP + Sedoheptulose 7-phosphate => ADP + H+ + Sedoheptulose 1,7-bisphosphate in the cytosol. Phosphofructokinase (s7p) (EC 2.7.1.11), encoded by WP_075726287.1.

Subsystem: Pentose phosphate pathway